Organism: Rickettsiales endosymbiont of Stachyamoeba lipophora RICK01, genome GCF_003932735.1 (Alphaproteobacteria); 8 of 9 orthologous groups of one pathway present.

- SecA, Preprotein translocase subunit SecA (COG0653): EF513_RS05070 (WP_125216327.1, 867 aa), EF513_RS07325 (WP_125216744.1, 3555 aa)
- SecB, Preprotein translocase subunit SecB (COG1952): EF513_RS06470 (WP_125216583.1, 148 aa)
- SecE, Preprotein translocase subunit SecE (COG0690): EF513_RS05195 (WP_125216347.1, 64 aa)
- SecG, Protein translocase subunit SecG (COG1314): EF513_RS02735 (WP_125215888.1, 103 aa)
- SecY, Preprotein translocase subunit SecY (COG0201): EF513_RS04875 (WP_125216293.1, 443 aa)
- Srp, Signal recognition particle GTPase Srp/Ffh (COG0541): EF513_RS03675 (WP_125216065.1, 448 aa)
- FtsY, Signal recognition particle GTPase FtsY (COG0552): EF513_RS01515 (WP_125215653.1, 306 aa)
- YidC, Membrane protein insertase Oxa1/YidC/SpoIIIJ (COG0706): EF513_RS04080 (WP_125216141.1, 555 aa)
Not found in this genome: Oxa1 (COG1422)

Pathway or system: Sec pathway.
